Tetrahydrofolate biosynthesis in Candidatus Pantoea carbekii

Class: Cofactor biosynthesis. Proteins placed by automatic annotation (unreviewed entries).

Sub-pathway: 2-amino-4-hydroxy-6-hydroxymethyl-7,8-dihydropteridine diphosphate from 7,8-dihydroneopterin triphosphate
Step 3 of 4: dihydroneopterin aldolase (EC 4.1.2.25); 7,8-dihydroneopterin epimerase (EC 5.1.99.8). Genes: folB (HHS_03040, U3U7M3)
  7,8-dihydroneopterin = 6-hydroxymethyl-7,8-dihydropterin + glycolaldehyde [RHEA:10540]
  7,8-dihydroneopterin = 7,8-dihydromonapterin [RHEA:45328]

Sub-pathway: 7,8-dihydrofolate from 2-amino-4-hydroxy-6-hydroxymethyl-7,8-dihydropteridine diphosphate and 4-aminobenzoate
Step 1 of 2: dihydropteroate synthase (EC 2.5.1.15). Genes: folP (HHS_03700, U3U610)
  (7,8-dihydropterin-6-yl)methyl diphosphate + 4-aminobenzoate = 7,8-dihydropteroate + diphosphate [RHEA:19949]
Step 2 of 2: tetrahydrofolate synthase (EC 6.3.2.17); dihydrofolate synthase (EC 6.3.2.12). Genes: folC (HHS_05390, U3U838)
  (6S)-5,6,7,8-tetrahydrofolyl-(gamma-L-Glu)(n) + L-glutamate + ATP = (6S)-5,6,7,8-tetrahydrofolyl-(gamma-L-Glu)(n+1) + ADP + phosphate + H(+) [RHEA:10580]
  7,8-dihydropteroate + L-glutamate + ATP = 7,8-dihydrofolate + ADP + phosphate + H(+) [RHEA:23584]
  10-formyltetrahydrofolyl-(gamma-L-Glu)(n) + L-glutamate + ATP = 10-formyltetrahydrofolyl-(gamma-L-Glu)(n+1) + ADP + phosphate + H(+) [RHEA:51904]
  (6R)-5,10-methylenetetrahydrofolyl-(gamma-L-Glu)(n) + L-glutamate + ATP = (6R)-5,10-methylenetetrahydrofolyl-(gamma-L-Glu)(n+1) + ADP + phosphate + H(+) [RHEA:51912]

Sub-pathway: 5,6,7,8-tetrahydrofolate from 7,8-dihydrofolate
Step 1 of 1: dihydrofolate reductase (EC 1.5.1.3). Genes: folA (HHS_04960, U3U2U3)
  (6S)-5,6,7,8-tetrahydrofolate + NADP(+) = 7,8-dihydrofolate + NADPH + H(+) [RHEA:15009]

Not placed at a step:
Other members. Genes: HHS_04570 (U3U7N2)
